Regulon: AHYPO_009543 targets
Species: Amaranthus hypochondriacus
Database: PlantRegMap
Method: promoter scan with the factor's binding motif, no further support

Genes with the motif in their promoter (380):
AHYPO_014467, AHYPO_015086, AHYPO_016538, AHYPO_000301, AHYPO_016784, AHYPO_000475, AHYPO_017043, AHYPO_007580, AHYPO_017576, AHYPO_011554, AHYPO_000546, AHYPO_007502, AHYPO_005647, AHYPO_010240, AHYPO_020469, AHYPO_018785, AHYPO_006375, AHYPO_017872, AHYPO_022463, AHYPO_016346, AHYPO_011593, AHYPO_013357, AHYPO_016687, AHYPO_007686, AHYPO_001511,
AHYPO_017058, AHYPO_002202, AHYPO_022700, AHYPO_005930, AHYPO_013653, AHYPO_001004, AHYPO_002669, AHYPO_016334, AHYPO_021598, AHYPO_021040, AHYPO_020857, AHYPO_020234, AHYPO_009169, AHYPO_009531, AHYPO_016139, AHYPO_017486, AHYPO_018609, AHYPO_002245, AHYPO_020373, AHYPO_006147, AHYPO_005153, AHYPO_005551, AHYPO_010351, AHYPO_014412, AHYPO_006122,
AHYPO_009015, AHYPO_005516, AHYPO_018876, AHYPO_001449, AHYPO_002108, AHYPO_021666, AHYPO_017491, AHYPO_008115, AHYPO_012800, AHYPO_004711, AHYPO_022693, AHYPO_015321, AHYPO_017742, AHYPO_013086, AHYPO_003843, AHYPO_019894, AHYPO_006778, AHYPO_016123, AHYPO_021252, AHYPO_011505, AHYPO_003176, AHYPO_014006, AHYPO_001347, AHYPO_007713, AHYPO_015161,
AHYPO_021400, AHYPO_006243, AHYPO_006737, AHYPO_005190, AHYPO_001432, AHYPO_012388, AHYPO_015774, AHYPO_007045, AHYPO_019436, AHYPO_004364, AHYPO_000724, AHYPO_022530, AHYPO_011455, AHYPO_002204, AHYPO_006961, AHYPO_006695, AHYPO_006288, AHYPO_013166, AHYPO_010993, AHYPO_017744, AHYPO_008405, AHYPO_018663, AHYPO_007555, AHYPO_010304, AHYPO_021077,
AHYPO_014939, AHYPO_007198, AHYPO_001276, AHYPO_019370, AHYPO_018761, AHYPO_015446, AHYPO_004014, AHYPO_013089, AHYPO_009020, AHYPO_012989, AHYPO_005951, AHYPO_005920, AHYPO_004216, AHYPO_009058, AHYPO_016931, AHYPO_008532, AHYPO_018927, AHYPO_015966, AHYPO_022448, AHYPO_017282, AHYPO_001489, AHYPO_021793, AHYPO_016464, AHYPO_002078, AHYPO_010905,
AHYPO_007986, AHYPO_018700, AHYPO_015061, AHYPO_013392, AHYPO_003622, AHYPO_001007, AHYPO_004298, AHYPO_003489, AHYPO_020333, AHYPO_010591, AHYPO_007838, AHYPO_009634, AHYPO_006586, AHYPO_000704, AHYPO_018272, AHYPO_022642, AHYPO_010217, AHYPO_007977, AHYPO_006801, AHYPO_020784, AHYPO_016620, AHYPO_011772, AHYPO_009022, AHYPO_017989, AHYPO_006348,
AHYPO_011363, AHYPO_008672, AHYPO_009834, AHYPO_016339, AHYPO_012352, AHYPO_015091, AHYPO_001507, AHYPO_013393, AHYPO_006211, AHYPO_019025, AHYPO_009224, AHYPO_010342, AHYPO_017005, AHYPO_008910, AHYPO_020363, AHYPO_022193, AHYPO_002832, AHYPO_003313, AHYPO_005548, AHYPO_001642, AHYPO_020507, AHYPO_017183, AHYPO_012684, AHYPO_011871, AHYPO_006158,
AHYPO_021422, AHYPO_015288, AHYPO_016359, AHYPO_022717, AHYPO_010940, AHYPO_006492, AHYPO_004438, AHYPO_005917, AHYPO_021253, AHYPO_020680, AHYPO_002504, AHYPO_007002, AHYPO_005797, AHYPO_007988, AHYPO_000544, AHYPO_003955, AHYPO_005004, AHYPO_004875, AHYPO_005609, AHYPO_012504, AHYPO_008613, AHYPO_009821, AHYPO_013395, AHYPO_021311, AHYPO_021286,
AHYPO_019628, AHYPO_016488, AHYPO_015433, AHYPO_014913, AHYPO_013004, AHYPO_018050, AHYPO_005247, AHYPO_000049, AHYPO_022622, AHYPO_017802, AHYPO_000439, AHYPO_008504, AHYPO_002562, AHYPO_009281, AHYPO_011553, AHYPO_001816, AHYPO_016231, AHYPO_005525, AHYPO_015029, AHYPO_017012, AHYPO_011449, AHYPO_008727, AHYPO_004741, AHYPO_010417, AHYPO_000289,
AHYPO_015301, AHYPO_009718, AHYPO_001468, AHYPO_014607, AHYPO_004077, AHYPO_007055, AHYPO_021978, AHYPO_003873, AHYPO_016742, AHYPO_002649, AHYPO_010620, AHYPO_009437, AHYPO_006257, AHYPO_021015, AHYPO_021150, AHYPO_013163, AHYPO_018086, AHYPO_007063, AHYPO_013365, AHYPO_022070, AHYPO_000235, AHYPO_007148, AHYPO_011985, AHYPO_010546, AHYPO_016778,
AHYPO_020163, AHYPO_002726, AHYPO_022756, AHYPO_019831, AHYPO_022644, AHYPO_004261, AHYPO_021123, AHYPO_002853, AHYPO_008731, AHYPO_002405, AHYPO_007091, AHYPO_005057, AHYPO_022837, AHYPO_004344, AHYPO_015835, AHYPO_005374, AHYPO_014802, AHYPO_006454, AHYPO_020741, AHYPO_016783, AHYPO_002216, AHYPO_015568, AHYPO_012215, AHYPO_010889, AHYPO_022819,
AHYPO_012329, AHYPO_003998, AHYPO_003047, AHYPO_014236, AHYPO_012731, AHYPO_022062, AHYPO_003148, AHYPO_020340, AHYPO_020931, AHYPO_003875, AHYPO_004024, AHYPO_008537, AHYPO_008270, AHYPO_021276, AHYPO_004757, AHYPO_001668, AHYPO_013420, AHYPO_012468, AHYPO_010049, AHYPO_008282, AHYPO_018462, AHYPO_014807, AHYPO_002442, AHYPO_013437, AHYPO_014559,
AHYPO_020696, AHYPO_016633, AHYPO_002198, AHYPO_005040, AHYPO_013100, AHYPO_002084, AHYPO_010166, AHYPO_000848, AHYPO_007608, AHYPO_019042, AHYPO_021775, AHYPO_004167, AHYPO_014940, AHYPO_001359, AHYPO_002249, AHYPO_011785, AHYPO_009824, AHYPO_015427, AHYPO_011050, AHYPO_022638, AHYPO_021178, AHYPO_017277, AHYPO_007922, AHYPO_010863, AHYPO_021339,
AHYPO_004760, AHYPO_004376, AHYPO_008935, AHYPO_005112, AHYPO_016316, AHYPO_008068, AHYPO_014917, AHYPO_000421, AHYPO_021679, AHYPO_021124, AHYPO_001723, AHYPO_021346, AHYPO_011955, AHYPO_011899, AHYPO_007701, AHYPO_017926, AHYPO_023018, AHYPO_007925, AHYPO_008546, AHYPO_017871, AHYPO_021097, AHYPO_013176, AHYPO_003799, AHYPO_004015, AHYPO_009727,
AHYPO_017252, AHYPO_010970, AHYPO_002631, AHYPO_021915, AHYPO_002707, AHYPO_021694, AHYPO_012095, AHYPO_004800, AHYPO_010956, AHYPO_009788, AHYPO_008505, AHYPO_017017, AHYPO_011258, AHYPO_020798, AHYPO_018181, AHYPO_022302, AHYPO_015579, AHYPO_002737, AHYPO_005682, AHYPO_009587, AHYPO_004956, AHYPO_005306, AHYPO_005177, AHYPO_017763, AHYPO_011040,
AHYPO_018496, AHYPO_007359, AHYPO_008212, AHYPO_008461, AHYPO_014259
